AGORA2 Guyana massiliensis LF 3: Plant polysaccharide degradation
Organism: Guyana massiliensis LF 3
4 reactions and 2 genes.
Reactions are grouped by the subsystem they have in other AGORA2 strains.

1. a-galactosidase (stachyose) (STYSGH), EC 3.2.1.22
   H2O + Stachyose ⇌ D-Galactose + Raffinose  (cytoplasm)
   Genes: Guyana_massiliensis_LF_3.RAST.CDS.2760
   MetaNetX MNXR35877

2. Raffinose galactohydrolase (RAFGH), EC 3.2.1.22
   H2O + Raffinose → D-Galactose + Sucrose  (cytoplasm)
   Genes: Guyana_massiliensis_LF_3.RAST.CDS.2760
   MetaNetX MNXR32322

3. raffinose hydrolyzing enzyme (RAFH), EC 3.2.1.26
   H2O + Raffinose → D-Fructose + Melibiose  (cytoplasm)
   Genes: Guyana_massiliensis_LF_3.RAST.CDS.2842
   MetaNetX MNXR84097

4. a-galactosidase (melibiose) (GALS3), EC 3.2.1.22
   H2O + Melibiose → D-Galactose + D-glucose  (cytoplasm)
   Genes: Guyana_massiliensis_LF_3.RAST.CDS.2760
   MetaNetX MNXR93706